(R,R)-butane-2,3-diol biosynthesis in Polynucleobacter meluiroseus

Class: Polyol metabolism. Proteins placed by automatic annotation (unreviewed entries).

Sub-pathway: (R,R)-butane-2,3-diol from pyruvate
Step 2 of 3: acetolactate decarboxylase (EC 4.1.1.5). Genes: SAMN06295945_1065 (A0A240E1I4)
  (2S)-2-acetolactate + H(+) = (R)-acetoin + CO2 [RHEA:21580]
